Alanine, aspartate and glutamate metabolism - Allomeiothermus silvanus
KEGG pathway msv00250
Organism: Allomeiothermus silvanus (Prokaryotes > Bacteria > Deinococcota > Allomeiothermus)
Genes are placed on KEGG's reference pathway by orthology. The organism may not use every step.
Class: Metabolism > Amino acid metabolism

## GABA (gamma-Aminobutyrate) shunt (module M00027, partly present)
1. L-Glutamate => 4-Aminobutanoate. Reaction R00261. No gene is listed for this step.
2. 4-Aminobutanoate <=> Succinate semialdehyde. 4-Aminobutanoate + 2-Oxoglutarate <=> Succinate semialdehyde + L-Glutamate (R01648, EC 2.6.1.19). Catalysed by 4-aminobutyrate aminotransferase: Mesil_1796; 4-aminobutyrate aminotransferase / (S)-3-amino-2-methylpropionate transaminase / 5-aminovalerate transaminase: Mesil_2400, Mesil_2405.
3. Succinate semialdehyde => Succinate. Succinate semialdehyde + NAD+ + H2O <=> Succinate + NADH + H+ (R00713, EC 1.2.1.16). Catalysed by succinate-semialdehyde dehydrogenase / glutarate-semialdehyde dehydrogenase: Mesil_2189. Alternatively: Succinate semialdehyde + NADP+ + H2O <=> Succinate + NADPH + H+ (R00714, EC 1.2.1.16, 1.2.1.79). Catalysed by succinate-semialdehyde dehydrogenase / glutarate-semialdehyde dehydrogenase: Mesil_2189.

## Further reactions
  L-Glutamate <=> Ammonia + 2-Oxoglutarate. L-Glutamate + NAD+ + H2O <=> 2-Oxoglutarate + Ammonia + NADH + H+ (R00243, EC 1.4.1.3). Catalysed by glutamate dehydrogenase (NAD(P)+): Mesil_1504, Mesil_1505.
  L-Glutamate <=> Ammonia + 2-Oxoglutarate. L-Glutamate + NADP+ + H2O <=> 2-Oxoglutarate + Ammonia + NADPH + H+ (R00248, EC 1.4.1.13, 1.4.1.3). Catalysed by glutamate dehydrogenase (NAD(P)+): Mesil_1504, Mesil_1505; glutamate synthase (NADPH) large chain: Mesil_1703.
  L-Glutamine + 2-Oxoglutarate => L-Glutamate. 2 L-Glutamate + NADP+ <=> L-Glutamine + 2-Oxoglutarate + NADPH + H+ (R00114, EC 1.4.1.13). Catalysed by glutamate synthase (NADPH) large chain: Mesil_1703.
  L-Glutamate => L-Glutamine. ATP + L-Glutamate + Ammonia <=> ADP + Orthophosphate + L-Glutamine (R00253, EC 6.3.1.2). Catalysed by glutamine synthetase: Mesil_2490, Mesil_3062, Mesil_3298.
  L-Glutamine => Ammonia + L-Glutamate. L-Glutamine + H2O <=> L-Glutamate + Ammonia (R00256, EC 3.5.1.2, 6.3.5.5). Catalysed by carbamoyl-phosphate synthase large subunit: Mesil_2272; carbamoyl-phosphate synthase small subunit: Mesil_2356; phosphoribosylformylglycinamidine synthase subunit PurQ / glutaminase: Mesil_1055.
  L-Glutamine => Carbamoyl phosphate. 2 ATP + L-Glutamine + HCO3- + H2O <=> 2 ADP + Orthophosphate + L-Glutamate + Carbamoyl phosphate (R00575, EC 6.3.5.5). Catalysed by carbamoyl-phosphate synthase large subunit: Mesil_2272; carbamoyl-phosphate synthase small subunit: Mesil_2356.
  L-Glutamine => D-Glucosamine 6-phosphate. L-Glutamine + D-Fructose 6-phosphate <=> L-Glutamate + D-Glucosamine 6-phosphate (R00768, EC 2.6.1.16). Catalysed by glutamine---fructose-6-phosphate transaminase (isomerizing): Mesil_0106, Mesil_0290.
  L-Glutamine => 5-Phosphoribosylamine. 5-Phosphoribosylamine + Diphosphate + L-Glutamate <=> L-Glutamine + 5-Phospho-alpha-D-ribose 1-diphosphate + H2O (R01072, EC 2.4.2.14). Catalysed by amidophosphoribosyltransferase: Mesil_1052.
  (S)-1-Pyrroline-5-carboxylate <=> L-Glutamate. (S)-1-Pyrroline-5-carboxylate + NAD+ + 2 H2O <=> L-Glutamate + NADH + H+ (R00707, EC 1.2.1.88). Catalysed by 1-pyrroline-5-carboxylate dehydrogenase: Mesil_3126.
  (S)-1-Pyrroline-5-carboxylate <=> L-Glutamate. (S)-1-Pyrroline-5-carboxylate + NADP+ + 2 H2O <=> L-Glutamate + NADPH + H+ (R00708, EC 1.2.1.88). Catalysed by 1-pyrroline-5-carboxylate dehydrogenase: Mesil_3126.
  Pyruvate => L-Alanine. L-Alanine + NAD+ + H2O <=> Pyruvate + Ammonia + NADH + H+ (R00396, EC 1.4.1.1). Catalysed by alanine dehydrogenase: Mesil_3009.
  L-Alanine => Pyruvate. L-Alanine + Glyoxylate <=> Pyruvate + Glycine (R00369, EC 2.6.1.44). Catalysed by alanine-glyoxylate transaminase / serine-glyoxylate transaminase / serine-pyruvate transaminase: Mesil_0977.
  L-Aspartate <=> Oxaloacetate. L-Aspartate + 2-Oxoglutarate <=> Oxaloacetate + L-Glutamate (R00355, EC 2.6.1.1). Catalysed by aspartate aminotransferase: Mesil_3018.
  L-Aspartate => N6-(1,2-Dicarboxyethyl)-AMP. GTP + IMP + L-Aspartate <=> GDP + Orthophosphate + N6-(1,2-Dicarboxyethyl)-AMP (R01135, EC 6.3.4.4). Catalysed by adenylosuccinate synthase: Mesil_0172.
  N6-(1,2-Dicarboxyethyl)-AMP => Fumarate. N6-(1,2-Dicarboxyethyl)-AMP <=> Fumarate + AMP (R01083, EC 4.3.2.2). Catalysed by adenylosuccinate lyase: Mesil_1058.
  L-Aspartate => N-Carbamoyl-L-aspartate. Carbamoyl phosphate + L-Aspartate <=> Orthophosphate + N-Carbamoyl-L-aspartate (R01397, EC 2.1.3.2). Catalysed by aspartate carbamoyltransferase catalytic subunit: Mesil_1878.
  L-Aspartate => N-(L-Arginino)succinate. ATP + L-Citrulline + L-Aspartate <=> AMP + Diphosphate + N-(L-Arginino)succinate (R01954, EC 6.3.4.5). Catalysed by argininosuccinate synthase: Mesil_2361.
  N-(L-Arginino)succinate => Fumarate. N-(L-Arginino)succinate <=> Fumarate + L-Arginine (R01086, EC 4.3.2.1). Catalysed by argininosuccinate lyase: Mesil_2359, Mesil_2463.

## Compounds on the reference map, across all species
Ammonia; Pyruvate; L-Glutamate; 2-Oxoglutarate; Oxaloacetate; L-Alanine; Succinate; L-Aspartate; L-Glutamine; Fumarate; L-Asparagine; Citrate; Carbamoyl phosphate; Succinate semialdehyde; 4-Aminobutanoate; D-Glucosamine 6-phosphate; D-Aspartate; N-Carbamoyl-L-aspartate; 2-Oxoglutaramate; N-Acetyl-L-aspartate; 2-Oxosuccinamate; 5-Phosphoribosylamine; N-(L-Arginino)succinate; N6-(1,2-Dicarboxyethyl)-AMP; (S)-1-Pyrroline-5-carboxylate; N-Acetylaspartylglutamate; beta-Citryl-L-glutamate; N-Acetylaspartylglutamylglutamate

## Related pathways
  Glycolysis / Gluconeogenesis; Citrate cycle (TCA cycle); Arginine biosynthesis; Purine metabolism; Pyrimidine metabolism; Glycine, serine and threonine metabolism; Monobactam biosynthesis; Lysine biosynthesis; Arginine and proline metabolism; Histidine metabolism; beta-Alanine metabolism; Cyanoamino acid metabolism; D-Amino acid metabolism; Glutathione metabolism; Amino sugar and nucleotide sugar metabolism; Pyruvate metabolism; Glyoxylate and dicarboxylate metabolism; Butanoate metabolism; C5-Branched dibasic acid metabolism; Nicotinate and nicotinamide metabolism; Pantothenate and CoA biosynthesis; Porphyrin metabolism; Nitrogen metabolism
